Organism: Ananas comosus
Source: MapMan bin assignment (PLAZA 5.0)

Genes assigned to this bin (1):
- Aco001757

MapMan bin: RNA biosynthesis > RNA polymerase II-dependent transcription > RNA polymerase-II assembly and nuclear import > nuclear import factor (GPN1/QQT2)
Identifier: 15.3.1.3
Parent bin: RNA biosynthesis > RNA polymerase II-dependent transcription > RNA polymerase-II assembly and nuclear import
